Organism: Bos taurus
EC: 1.14.11.8
Copies in the complex: 2

Function:
Converts trimethyllysine (TML) into hydroxytrimethyllysine (HTML).

Reactions catalysed:
N6,N6,N6-Trimethyl-L-lysine + Oxoglutaric acid + Oxygen => 3-Hydroxy-N6,N6,N6-trimethyl-L-lysine + Succinic acid + Carbon dioxide

Enzyme or complex: Trimethyllysine dioxygenase, mitochondrial (TMLHE, UniProt Q0VC74)